AGORA2 Staphylococcus pseudintermedius ED99: Sulfur metabolism
Organism: Staphylococcus pseudintermedius ED99
6 reactions and 19 genes.

- S-Alkyl-L-cysteine S-oxide ⇌ 2-aminoacrylic acid + Alkyl sulfenate in the cytosol. S-Alkyl-L-cysteine S-oxide alkyl-sulfenate-lyase, encoded by SPSE_RS11785 or WP_014614935.1 or WP_014614844.1.
- 2 Aryl thiol + Hydroperoxide ⇌ H2O + alcohol + Oxidized thiol-containing reductant (R-S-S-R) in the cytosol. thiol-containing-reductant:hydroperoxide oxidoreductase, encoded by WP_014613644.1 or P3U61_RS09265 [WP_031253630.1] or bcp [WP_014613508.1] or ahpC [WP_014614909.1] or WP_014612838.1.
- Acetoacetate + Coenzyme M + NADP+ ⇌ CO2 + NADPH + 2-(2-Oxopropylthio)ethanesulfonate in the cytosol. 2-mercaptoethanesulfonate,acetoacetate:NADP+ oxidoreductase, encoded by trxB [WP_014614494.1].
- H2O + S-Methyl-3-phospho-1-thio-D-glycerate ⇌ H+ + S-Methyl-1-thio-D-glycerate + phosphate in the cytosol. S-Methyl-3-phospho-1-thio-D-glycerate phosphohydrolase, encoded by SPSE_RS02325.
- H+ + NADPH + Oxidized thioredoxin ⇌ NADP+ + Reduced thioredoxin in the cytosol. Thioredoxin reductase (EC 1.8.1.9), encoded by ypdA [WP_014613879.1] or SPSE_RS09345 or SPSE_RS02035 or SPSE_RS06195 or WP_014613808.1.
- 2 Reduced glutathione + thiosulfate(2-) ⇌ Oxidized glutathione + Hydrogen sulfide + Sulfite in the cytosol. Thiosulfate thiol sulfurtransferase, encoded by P3U61_RS05700 [WP_014613738.1] or P3U61_RS09185 [WP_014614445.1] or SPSE_RS05495 or SPSE_RS05090.

Genes: SPSE_RS11785, WP_014614935.1, WP_014614844.1, WP_014613644.1, P3U61_RS09265, bcp, ahpC, WP_014612838.1, trxB, SPSE_RS02325, ypdA, SPSE_RS09345, SPSE_RS02035, SPSE_RS06195, WP_014613808.1, P3U61_RS05700, P3U61_RS09185, SPSE_RS05495, SPSE_RS05090